Thecc1EG037077 targets
Theobroma cacao, PlantRegMap

Method: promoter scan with the factor's binding motif, no further support

Genes with the motif in their promoter (827):
Thecc1EG007109 Thecc1EG012360 Thecc1EG029672 Thecc1EG034286 Thecc1EG000159 Thecc1EG037755 Thecc1EG045947 Thecc1EG004487 Thecc1EG016169 Thecc1EG042578 Thecc1EG029159 Thecc1EG014630 Thecc1EG021221 Thecc1EG007181 Thecc1EG041332 Thecc1EG047057 Thecc1EG031332 Thecc1EG007247 Thecc1EG040176 Thecc1EG021907 Thecc1EG045136 Thecc1EG018751 Thecc1EG046950 Thecc1EG028764 Thecc1EG034586
Thecc1EG033484 Thecc1EG047022 Thecc1EG014300 Thecc1EG006641 Thecc1EG015751 Thecc1EG030341 Thecc1EG007086 Thecc1EG025973 Thecc1EG031496 Thecc1EG016785 Thecc1EG043119 Thecc1EG032142 Thecc1EG018327 Thecc1EG003607 Thecc1EG016715 Thecc1EG020869 Thecc1EG041658 Thecc1EG022526 Thecc1EG005256 Thecc1EG021622 Thecc1EG000602 Thecc1EG001656 Thecc1EG012913 Thecc1EG000622 Thecc1EG007949
Thecc1EG035418 Thecc1EG032940 Thecc1EG047097 Thecc1EG034420 Thecc1EG018776 Thecc1EG000991 Thecc1EG041592 Thecc1EG037398 Thecc1EG016369 Thecc1EG043884 Thecc1EG017288 Thecc1EG028630 Thecc1EG002982 Thecc1EG038846 Thecc1EG004683 Thecc1EG029178 Thecc1EG031698 Thecc1EG010610 Thecc1EG037740 Thecc1EG017765 Thecc1EG023866 Thecc1EG003961 Thecc1EG030735 Thecc1EG034795 Thecc1EG046736
Thecc1EG030515 Thecc1EG021706 Thecc1EG045274 Thecc1EG045948 Thecc1EG025212 Thecc1EG006548 Thecc1EG034480 Thecc1EG034902 Thecc1EG000760 Thecc1EG030559 Thecc1EG011149 Thecc1EG015936 Thecc1EG029326 Thecc1EG034128 Thecc1EG045143 Thecc1EG024864 Thecc1EG016568 Thecc1EG019177 Thecc1EG001244 Thecc1EG030196 Thecc1EG029823 Thecc1EG013244 Thecc1EG014113 Thecc1EG002426 Thecc1EG042862
Thecc1EG033747 Thecc1EG039796 Thecc1EG030838 Thecc1EG027120 Thecc1EG004842 Thecc1EG031363 Thecc1EG038435 Thecc1EG020871 Thecc1EG038175 Thecc1EG000984 Thecc1EG032332 Thecc1EG000387 Thecc1EG036992 Thecc1EG014563 Thecc1EG004496 Thecc1EG008374 Thecc1EG037693 Thecc1EG014348 Thecc1EG005424 Thecc1EG037776 Thecc1EG037231 Thecc1EG033974 Thecc1EG042261 Thecc1EG037814 Thecc1EG038266
Thecc1EG000645 Thecc1EG036791 Thecc1EG016182 Thecc1EG016670 Thecc1EG035445 Thecc1EG043009 Thecc1EG020587 Thecc1EG034221 Thecc1EG015494 Thecc1EG012750 Thecc1EG014256 Thecc1EG022920 Thecc1EG010269 Thecc1EG016070 Thecc1EG032944 Thecc1EG035642 Thecc1EG016103 Thecc1EG046992 Thecc1EG029119 Thecc1EG034900 Thecc1EG022515 Thecc1EG030214 Thecc1EG026732 Thecc1EG005038 Thecc1EG027675
Thecc1EG029533 Thecc1EG037661 Thecc1EG030009 Thecc1EG041353 Thecc1EG035488 Thecc1EG018055 Thecc1EG002725 Thecc1EG045415 Thecc1EG044775 Thecc1EG005082 Thecc1EG012425 Thecc1EG005280 Thecc1EG008493 Thecc1EG014945 Thecc1EG043096 Thecc1EG034653 Thecc1EG037346 Thecc1EG016637 Thecc1EG025849 Thecc1EG004308 Thecc1EG016346 Thecc1EG006642 Thecc1EG001112 Thecc1EG022491 Thecc1EG036793
Thecc1EG022037 Thecc1EG022942 Thecc1EG011625 Thecc1EG041215 Thecc1EG021981 Thecc1EG035186 Thecc1EG022157 Thecc1EG005633 Thecc1EG030969 Thecc1EG007688 Thecc1EG041644 Thecc1EG026691 Thecc1EG029005 Thecc1EG011336 Thecc1EG019756 Thecc1EG041277 Thecc1EG019116 Thecc1EG015205 Thecc1EG010931 Thecc1EG006549 Thecc1EG010532 Thecc1EG033008 Thecc1EG000166 Thecc1EG026730 Thecc1EG000410
Thecc1EG037153 Thecc1EG041885 Thecc1EG012225 Thecc1EG002589 Thecc1EG002895 Thecc1EG006938 Thecc1EG024718 Thecc1EG006298 Thecc1EG031384 Thecc1EG025136 Thecc1EG018115 Thecc1EG026572 Thecc1EG022433 Thecc1EG020268 Thecc1EG030616 Thecc1EG041938 Thecc1EG042056 Thecc1EG009598 Thecc1EG017990 Thecc1EG019473 Thecc1EG014873 Thecc1EG041989 Thecc1EG023509 Thecc1EG016186 Thecc1EG016750
Thecc1EG025264 Thecc1EG021239 Thecc1EG004471 Thecc1EG037320 Thecc1EG016294 Thecc1EG034417 Thecc1EG040383 Thecc1EG031607 Thecc1EG040332 Thecc1EG042704 Thecc1EG021450 Thecc1EG034220 Thecc1EG028884 Thecc1EG030539 Thecc1EG020791 Thecc1EG005837 Thecc1EG027038 Thecc1EG019454 Thecc1EG015561 Thecc1EG015202 Thecc1EG037599 Thecc1EG005376 Thecc1EG036903 Thecc1EG020273 Thecc1EG011777
Thecc1EG034585 Thecc1EG025564 Thecc1EG028760 Thecc1EG030425 Thecc1EG035147 Thecc1EG021130 Thecc1EG025196 Thecc1EG007569 Thecc1EG040706 Thecc1EG032992 Thecc1EG017038 Thecc1EG008656 Thecc1EG041084 Thecc1EG043087 Thecc1EG023896 Thecc1EG046945 Thecc1EG001595 Thecc1EG041779 Thecc1EG010487 Thecc1EG015161 Thecc1EG035250 Thecc1EG024019 Thecc1EG045144 Thecc1EG002613 Thecc1EG017075
Thecc1EG034026 Thecc1EG017061 Thecc1EG000019 Thecc1EG010986 Thecc1EG040841 Thecc1EG022516 Thecc1EG007481 Thecc1EG022087 Thecc1EG012216 Thecc1EG021834 Thecc1EG027587 Thecc1EG010885 Thecc1EG004726 Thecc1EG007151 Thecc1EG028765 Thecc1EG037071 Thecc1EG042729 Thecc1EG014608 Thecc1EG037362 Thecc1EG041736 Thecc1EG004638 Thecc1EG011671 Thecc1EG026253 Thecc1EG016675 Thecc1EG012838
Thecc1EG014044 Thecc1EG046420 Thecc1EG043355 Thecc1EG000986 Thecc1EG029357 Thecc1EG040725 Thecc1EG034223 Thecc1EG037870 Thecc1EG036644 Thecc1EG024853 Thecc1EG007436 Thecc1EG038100 Thecc1EG030446 Thecc1EG046739 Thecc1EG038934 Thecc1EG000468 Thecc1EG046358 Thecc1EG044568 Thecc1EG021304 Thecc1EG000663 Thecc1EG006632 Thecc1EG025221 Thecc1EG021733 Thecc1EG000203 Thecc1EG035660
Thecc1EG037020 Thecc1EG015714 Thecc1EG015513 Thecc1EG002013 Thecc1EG041833 Thecc1EG015014 Thecc1EG039972 Thecc1EG026791 Thecc1EG005949 Thecc1EG006435 Thecc1EG032411 Thecc1EG045438 Thecc1EG005145 Thecc1EG014327 Thecc1EG014111 Thecc1EG027109 Thecc1EG021873 Thecc1EG028587 Thecc1EG034124 Thecc1EG031797 Thecc1EG022116 Thecc1EG025550 Thecc1EG027053 Thecc1EG031070 Thecc1EG023795
Thecc1EG009162 Thecc1EG006466 Thecc1EG031382 Thecc1EG030340 Thecc1EG040533 Thecc1EG011789 Thecc1EG042670 Thecc1EG027838 Thecc1EG037871 Thecc1EG000436 Thecc1EG004770 Thecc1EG041515 Thecc1EG003029 Thecc1EG005928 Thecc1EG043659 Thecc1EG022858 Thecc1EG001367 Thecc1EG012230 Thecc1EG042316 Thecc1EG011775 Thecc1EG003843 Thecc1EG016211 Thecc1EG005620 Thecc1EG007061 Thecc1EG042055
Thecc1EG041218 Thecc1EG016738 Thecc1EG042860 Thecc1EG007746 Thecc1EG030776 Thecc1EG001317 Thecc1EG021739 Thecc1EG005905 Thecc1EG026847 Thecc1EG015545 Thecc1EG037560 Thecc1EG002748 Thecc1EG013719 Thecc1EG038254 Thecc1EG034351 Thecc1EG009464 Thecc1EG021008 Thecc1EG031364 Thecc1EG020797 Thecc1EG016173 Thecc1EG019735 Thecc1EG019210 Thecc1EG042505 Thecc1EG004625 Thecc1EG040613
Thecc1EG037868 Thecc1EG028696 Thecc1EG015010 Thecc1EG000204 Thecc1EG046338 Thecc1EG016170 Thecc1EG000829 Thecc1EG033966 Thecc1EG018814 Thecc1EG032474 Thecc1EG007183 Thecc1EG010432 Thecc1EG016514 Thecc1EG012217 Thecc1EG016862 Thecc1EG005053 Thecc1EG002125 Thecc1EG015879 Thecc1EG033973 Thecc1EG021387 Thecc1EG001144 Thecc1EG020583 Thecc1EG015717 Thecc1EG009772 Thecc1EG037162
Thecc1EG034126 Thecc1EG019925 Thecc1EG016010 Thecc1EG027570 Thecc1EG018855 Thecc1EG030266 Thecc1EG017284 Thecc1EG012901 Thecc1EG008611 Thecc1EG046922 Thecc1EG006066 Thecc1EG026833 Thecc1EG029120 Thecc1EG006841 Thecc1EG041583 Thecc1EG030184 Thecc1EG026645 Thecc1EG020489 Thecc1EG014439 Thecc1EG024356 Thecc1EG019599 Thecc1EG006851 Thecc1EG022396 Thecc1EG044369 Thecc1EG015820
Thecc1EG017242 Thecc1EG037486 Thecc1EG033009 Thecc1EG014657 Thecc1EG016075 Thecc1EG006024 Thecc1EG007967 Thecc1EG016953 Thecc1EG043925 Thecc1EG021738 Thecc1EG026362 Thecc1EG012362 Thecc1EG042788 Thecc1EG011313 Thecc1EG005654 Thecc1EG014507 Thecc1EG016198 Thecc1EG034231 Thecc1EG006465 Thecc1EG034232 Thecc1EG030813 Thecc1EG003585 Thecc1EG024241 Thecc1EG006538 Thecc1EG029091
Thecc1EG016914 Thecc1EG016835 Thecc1EG010648 Thecc1EG036794 Thecc1EG020904 Thecc1EG020698 Thecc1EG002034 Thecc1EG018599 Thecc1EG028718 Thecc1EG002514 Thecc1EG043153 Thecc1EG005904 Thecc1EG033984 Thecc1EG013940 Thecc1EG042815 Thecc1EG042713 Thecc1EG035072 Thecc1EG039688 Thecc1EG031796 Thecc1EG043033 Thecc1EG005425 Thecc1EG029931 Thecc1EG013430 Thecc1EG037635 Thecc1EG005515
Thecc1EG031686 Thecc1EG021107 Thecc1EG010144 Thecc1EG024866 Thecc1EG030289 Thecc1EG036801 Thecc1EG012226 Thecc1EG039269 Thecc1EG007568 Thecc1EG034360 Thecc1EG022967 Thecc1EG006422 Thecc1EG010688 Thecc1EG004222 Thecc1EG022481 Thecc1EG024509 Thecc1EG020266 Thecc1EG001113 Thecc1EG027147 Thecc1EG016408 Thecc1EG022011 Thecc1EG013524 Thecc1EG011358 Thecc1EG024872 Thecc1EG030609
Thecc1EG044746 Thecc1EG005947 Thecc1EG034727 Thecc1EG025045 Thecc1EG015723 Thecc1EG030439 Thecc1EG030263 Thecc1EG004831 Thecc1EG028740 Thecc1EG035010 Thecc1EG008354 Thecc1EG010223 Thecc1EG034453 Thecc1EG004685 Thecc1EG007636 Thecc1EG009958 Thecc1EG004829 Thecc1EG025211 Thecc1EG028331 Thecc1EG002926 Thecc1EG033926 Thecc1EG007747 Thecc1EG021594 Thecc1EG010677 Thecc1EG014484
Thecc1EG031411 Thecc1EG006067 Thecc1EG034686 Thecc1EG036828 Thecc1EG035897 Thecc1EG007740 Thecc1EG024932 Thecc1EG045336 Thecc1EG041584 Thecc1EG026473 Thecc1EG040842 Thecc1EG024085 Thecc1EG040723 Thecc1EG031287 Thecc1EG030403 Thecc1EG006239 Thecc1EG045494 Thecc1EG022063 Thecc1EG043322 Thecc1EG012306 Thecc1EG033235 Thecc1EG006386 Thecc1EG011779 Thecc1EG015835 Thecc1EG012133
Thecc1EG027257 Thecc1EG005627 Thecc1EG019537 Thecc1EG043401 Thecc1EG041354 Thecc1EG037290 Thecc1EG010714 Thecc1EG011752 Thecc1EG004747 Thecc1EG002513 Thecc1EG000729 Thecc1EG037251 Thecc1EG024844 Thecc1EG001369 Thecc1EG008373 Thecc1EG042890 Thecc1EG034366 Thecc1EG032085 Thecc1EG042382 Thecc1EG030629 Thecc1EG002784 Thecc1EG018743 Thecc1EG006534 Thecc1EG006650 Thecc1EG040695
Thecc1EG010787 Thecc1EG034118 Thecc1EG024391 Thecc1EG034189 Thecc1EG003980 Thecc1EG038202 Thecc1EG037399 Thecc1EG016098 Thecc1EG006589 Thecc1EG033021 Thecc1EG000571 Thecc1EG035643 Thecc1EG034446 Thecc1EG005452 Thecc1EG000982 Thecc1EG026689 Thecc1EG008249 Thecc1EG011448 Thecc1EG000498 Thecc1EG034212 Thecc1EG029145 Thecc1EG042736 Thecc1EG045493 Thecc1EG042741 Thecc1EG046703
Thecc1EG030373 Thecc1EG000697 Thecc1EG038574 Thecc1EG029290 Thecc1EG021362 Thecc1EG016705 Thecc1EG044903 Thecc1EG043089 Thecc1EG019973 Thecc1EG025514 Thecc1EG044503 Thecc1EG011621 Thecc1EG041796 Thecc1EG044211 Thecc1EG007491 Thecc1EG000652 Thecc1EG042967 Thecc1EG014544 Thecc1EG038182 Thecc1EG000106 Thecc1EG008126 Thecc1EG005448 Thecc1EG034225 Thecc1EG000107 Thecc1EG027303
Thecc1EG022356 Thecc1EG016863 Thecc1EG010690 Thecc1EG006992 Thecc1EG021843 Thecc1EG024871 Thecc1EG034316 Thecc1EG012996 Thecc1EG024851 Thecc1EG006827 Thecc1EG031982 Thecc1EG037707 Thecc1EG046831 Thecc1EG024585 Thecc1EG005839 Thecc1EG011525 Thecc1EG009852 Thecc1EG004880 Thecc1EG004309 Thecc1EG029415 Thecc1EG005396 Thecc1EG012666 Thecc1EG042636 Thecc1EG021811 Thecc1EG031867
Thecc1EG007150 Thecc1EG007437 Thecc1EG036996 Thecc1EG028763 Thecc1EG034175 Thecc1EG016001 Thecc1EG039613 Thecc1EG030060 Thecc1EG031319 Thecc1EG002587 Thecc1EG012003 Thecc1EG029291 Thecc1EG037415 Thecc1EG020584 Thecc1EG031080 Thecc1EG033965 Thecc1EG023865 Thecc1EG005717 Thecc1EG007868 Thecc1EG004263 Thecc1EG006397 Thecc1EG030785 Thecc1EG041286 Thecc1EG043657 Thecc1EG014719
Thecc1EG031682 Thecc1EG006072 Thecc1EG028027 Thecc1EG021355 Thecc1EG001865 Thecc1EG012601 Thecc1EG034347 Thecc1EG005403 Thecc1EG031068 Thecc1EG027427 Thecc1EG043032 Thecc1EG006027 Thecc1EG004779 Thecc1EG010912 Thecc1EG041461 Thecc1EG001928 Thecc1EG020399 Thecc1EG014935 Thecc1EG045121 Thecc1EG016582 Thecc1EG001947 Thecc1EG028737 Thecc1EG021839 Thecc1EG020868 Thecc1EG030290
Thecc1EG019731 Thecc1EG018655 Thecc1EG022591 Thecc1EG029414 Thecc1EG038080 Thecc1EG015162 Thecc1EG036317 Thecc1EG013820 Thecc1EG038703 Thecc1EG034993 Thecc1EG027377 Thecc1EG042970 Thecc1EG022540 Thecc1EG037505 Thecc1EG028817 Thecc1EG034903 Thecc1EG033837 Thecc1EG029331 Thecc1EG025557 Thecc1EG040664 Thecc1EG013011 Thecc1EG022590 Thecc1EG001014 Thecc1EG038300 Thecc1EG034549
Thecc1EG007936 Thecc1EG014462 Thecc1EG019500 Thecc1EG010764 Thecc1EG039897 Thecc1EG035747 Thecc1EG006731 Thecc1EG022364 Thecc1EG036919 Thecc1EG035071 Thecc1EG016308 Thecc1EG005269 Thecc1EG026343 Thecc1EG043259 Thecc1EG011447 Thecc1EG006636 Thecc1EG007172 Thecc1EG039967 Thecc1EG035251 Thecc1EG033345 Thecc1EG005655 Thecc1EG001909 Thecc1EG037121 Thecc1EG007556 Thecc1EG005775
Thecc1EG018809 Thecc1EG023698 Thecc1EG005115 Thecc1EG011284 Thecc1EG005224 Thecc1EG025523 Thecc1EG013758 Thecc1EG040336 Thecc1EG046947 Thecc1EG001366 Thecc1EG014170 Thecc1EG017094 Thecc1EG011640 Thecc1EG001913 Thecc1EG007748 Thecc1EG029689 Thecc1EG012724 Thecc1EG025549 Thecc1EG015335 Thecc1EG035063 Thecc1EG037563 Thecc1EG025324 Thecc1EG029883 Thecc1EG005021 Thecc1EG019173
Thecc1EG022397 Thecc1EG000054 Thecc1EG002857 Thecc1EG029431 Thecc1EG037517 Thecc1EG026990 Thecc1EG020439 Thecc1EG044398 Thecc1EG027550 Thecc1EG031948 Thecc1EG021418 Thecc1EG018911 Thecc1EG026181 Thecc1EG007545 Thecc1EG034973 Thecc1EG004951 Thecc1EG030317 Thecc1EG025648 Thecc1EG002410 Thecc1EG010788 Thecc1EG046918 Thecc1EG046423 Thecc1EG020049 Thecc1EG030842 Thecc1EG038267
Thecc1EG033949 Thecc1EG025972
